Protein biosynthesis > organelle machinery > translation termination > peptide chain release factor (PrfB)
Lotus japonicus, MapMan bin assignment (MapMan store resource 543)

Identifier: 17.6.5.2
Parent bin: Protein biosynthesis > organelle machinery > translation termination

Genes assigned to this bin (3):
- lotjagi1g1v0487600
- lotjagi1g1v0748100
- lotjagi5g1v0134400
